Isopentenyl diphosphate biosynthesis via DXP pathway in Tetzosporium hominis

Class: Isoprenoid biosynthesis. Proteins placed by automatic annotation (unreviewed entries).

Sub-pathway: isopentenyl diphosphate from 1-deoxy-D-xylulose 5-phosphate
Step 1 of 6: 1-deoxy-D-xylulose-5-phosphate reductoisomerase (EC 1.1.1.267). Genes: dxr (CF394_02355, A0A264W6X3)
  2-C-methyl-D-erythritol 4-phosphate + NADP(+) = 1-deoxy-D-xylulose 5-phosphate + NADPH + H(+) [RHEA:13717]
Step 2 of 6: 2-C-methyl-D-erythritol 4-phosphate cytidylyltransferase (EC 2.7.7.60). Genes: ispD (CF394_05505, A0A264W4W1)
  2-C-methyl-D-erythritol 4-phosphate + CTP + H(+) = 4-CDP-2-C-methyl-D-erythritol + diphosphate [RHEA:13429]
Step 3 of 6: 4-(cytidine 5'-diphospho)-2-C-methyl-D-erythritol kinase (EC 2.7.1.148). Genes: ispE (CF394_03715, A0A264W5R7)
  4-CDP-2-C-methyl-D-erythritol + ATP = 4-CDP-2-C-methyl-D-erythritol 2-phosphate + ADP + H(+) [RHEA:18437]
Step 4 of 6: 2-C-methyl-D-erythritol 2,4-cyclodiphosphate synthase (EC 4.6.1.12). Genes: ispF (CF394_05500, A0A264W4S1)
  4-CDP-2-C-methyl-D-erythritol 2-phosphate = 2-C-methyl-D-erythritol 2,4-cyclic diphosphate + CMP [RHEA:23864]
Step 5 of 6: (E)-4-hydroxy-3-methylbut-2-enyl-diphosphate synthase (flavodoxin) (EC 1.17.7.3). Genes: ispG (CF394_04690, A0A264W5G5)
  (2E)-4-hydroxy-3-methylbut-2-enyl diphosphate + oxidized [flavodoxin] + H2O + 2 H(+) = 2-C-methyl-D-erythritol 2,4-cyclic diphosphate + reduced [flavodoxin] [RHEA:43604]
Step 6 of 6: 4-hydroxy-3-methylbut-2-enyl diphosphate reductase (EC 1.17.7.4). Genes: ispH (CF394_04730, A0A264W5H6)
  isopentenyl diphosphate + 2 oxidized [2Fe-2S]-[ferredoxin] + H2O = (2E)-4-hydroxy-3-methylbut-2-enyl diphosphate + 2 reduced [2Fe-2S]-[ferredoxin] + 2 H(+) [RHEA:24488]
  dimethylallyl diphosphate + 2 oxidized [2Fe-2S]-[ferredoxin] + H2O = (2E)-4-hydroxy-3-methylbut-2-enyl diphosphate + 2 reduced [2Fe-2S]-[ferredoxin] + 2 H(+) [RHEA:24825]
